Organism: Desulfuromonas acetoxidans DSM 684. Proteins placed by automatic annotation (unreviewed entries).

Member: apolipoprotein N-acyltransferase (EC 2.3.1.269). Genes: lnt (Dace_1645, Q1K127)
  N-terminal S-1,2-diacyl-sn-glyceryl-L-cysteinyl-[lipoprotein] + a glycerophospholipid = N-acyl-S-1,2-diacyl-sn-glyceryl-L-cysteinyl-[lipoprotein] + a 2-acyl-sn-glycero-3-phospholipid + H(+) [RHEA:48228]

Pathway: lipoprotein biosynthesis (N-acyl transfer) (protein modification) in Desulfuromonas acetoxidans DSM 684.
